Alpha-ribazole biosynthesis in Planotetraspora mira

Class: Nucleoside biosynthesis. Proteins placed by automatic annotation (unreviewed entries).

Sub-pathway: alpha-ribazole from 5,6-dimethylbenzimidazole
Step 1 of 2: nicotinate-nucleotide--dimethylbenzimidazole phosphoribosyltransferase (EC 2.4.2.21). Genes: cobT (Pmi06nite_70840, A0A8J3TYG8)
  5,6-dimethylbenzimidazole + nicotinate beta-D-ribonucleotide = alpha-ribazole 5'-phosphate + nicotinate + H(+) [RHEA:11196]
